A KEGG organism pathway
Organism: Fictibacillus enclensis (Prokaryotes > Bacteria > Bacilli > Fictibacillus)
Derived from the reference map by orthology, which does not show that the pathway is active here.
Only part of this genome's gene assignments is listed here.

Reactions
  L-Methionine => S-Adenosyl-L-methionine. Orthophosphate + Diphosphate + S-Adenosyl-L-methionine <=> ATP + L-Methionine + H2O (R00177, EC 2.5.1.6). Catalysed by S-adenosylmethionine synthetase: metK (QNH15_17975).
  cis-beta-D-Glucosyl-2-hydroxycinnamate => cis-2-Hydroxycinnamate. cis-beta-D-Glucosyl-2-hydroxycinnamate + H2O <=> cis-2-Hydroxycinnamate + D-Glucose (R04998, EC 3.2.1.21). Catalysed by beta-glucosidase: QNH15_08350.
  3-Dehydroshikimate => 3,5-Dehydroshikimate. 3-Dehydroshikimate + NADP+ <=> 3,5-Dehydroshikimate + NADPH + H+ (R12885, EC 1.1.1.25). Catalysed by shikimate dehydrogenase: aroE (QNH15_15755).

Name of this pathway: Biosynthesis of various plant secondary metabolites - Fictibacillus enclensis
KEGG pathway fec00999
Class: Metabolism > Biosynthesis of other secondary metabolites
